Pathway: Hippo signaling pathway - fly - Mesocricetus auratus (golden hamster)
KEGG pathway maua04391
Organism: Mesocricetus auratus (golden hamster) (Eukaryotes > Animals > Mammals > Rodents)
Derived from the reference map by orthology, which does not show that the pathway is active here.
Class: Environmental Information Processing > Signal transduction

Hippo signaling is an evolutionarily conserved signaling pathway that controls organ size during development from flies to humans. The core of the drosophila pathway is a kinase cascade consisting of four proteins including Hippo, Salvador, Warts and Mats. Upon activation by stimuli such as high cell density in cell culture, the Hippo pathway kinase cascade phosphorylates and inhibits the transcriptional co-activator Yorkie, thereby promoting cell apoptosis and restricting organ size overgrowth. When the Hippo pathway is inactivated, Yorkie translocates into the nucleus to bind to transcriptional factors to promote cell growth and proliferation.

Interactions and regulation (reference wiring, genes placed by orthology):
- Fjx1 inhibits Dchs2/Dchs1.
- Dchs2/Dchs1 binds Fat4.
- Csnk1e activates Fat4 by phosphorylation.
- Lix1l activates Fat4.
- Llgl1/Llgl2 inhibits Prkci.
- Prkci indirectly activates Rassf2/Rassf4.
- Rassf2/Rassf4 inhibits Stk3.
- Stk3 activates Lats2/Lats1 and Mob1b/Mob1a by phosphorylation.
- Lats2/Lats1 inhibits Yap1/121138384 [YAP1] by phosphorylation.
- Actg1/Actb indirectly inhibits Lats2/Lats1.
- Rere binds Fat4.
- Fjx1 activates Fat4.
- Tp63 activates Stk3.
- Mapk8/Mapk9/Mapk10 indirectly inhibits Lats2/Lats1.
- Nf2 binds Wwc1.
- Nf2 activates Sav1.
- Wwc1 activates Sav1.
- The complex of Yap1/121138384 [YAP1] + Tead2 group (Tead2, Tead3, Tead1, Tead4) induces expression of Ccne1/Ccne2, Myc, Wwc1, Fjx1, Crb2/Crb1 and Wnt1.
- Crb2/Crb1 binds Crb2/Crb1.
- Ajuba/Wtip/Limd1 inhibits Sav1 and Lats2/Lats1.
- Llgl1/Llgl2 indirectly inhibits Yap1/121138384 [YAP1].
- The complex of Tshz2/Tshz1/Tshz3 + Yap1/121138384 [YAP1] induces expression of Myc.

Genes:
- Wnt1 (101838833): wingless-type MMTV integration site family, member 1 [K03209]
- Ppp2r1b (101829513): serine/threonine-protein phosphatase 2A 65 kDa regulatory subunit A beta isoform isoform X7 [K03456]
- Ppp2r1a (101837844): serine/threonine-protein phosphatase 2A 65 kDa regulatory subunit A alpha isoform [K03456]
- Pard3 (101831084): partitioning defective protein 3 [K04237]
- Ppp2r2d (101828589): serine/threonine-protein phosphatase 2A 55 kDa regulatory subunit B delta isoform [K04354]
- Ppp2r2b (101830321): serine/threonine-protein phosphatase 2A 55 kDa regulatory subunit B beta isoform isoform X1 [K04354]
- Ppp2r2a (101830872): serine/threonine-protein phosphatase 2A 55 kDa regulatory subunit B alpha isoform [K04354]
- Ppp2r2c (101837512): protein phosphatase 2, regulatory subunit B, gamma isoform X1 [K04354]
- Myc (101826382): myc proto-oncogene protein [K04377]
- Ppp2ca (101823886): serine/threonine-protein phosphatase 2A catalytic subunit alpha isoform [K04382; EC 3.1.3.16]
- Ppp2cb (101842848): serine/threonine-protein phosphatase 2A catalytic subunit beta isoform [K04382; EC 3.1.3.16]
- Stk3 (101834979): serine/threonine-protein kinase 3 isoform X1 [K04412]
- Mapk8 (101827071): mitogen-activated protein kinase 8 isoform X1 [K04440; EC 2.7.11.24]
- Mapk9 (101832187): mitogen-activated protein kinase 9 isoform X1 [K04440; EC 2.7.11.24]
- Mapk10 (101841730): mitogen-activated protein kinase 10 isoform X1 [K04440; EC 2.7.11.24]
- Smad1 (101829813): mothers against decapentaplegic homolog 1 [K04676]
- Rere (101826986): arginine-glutamic acid dipeptide repeats protein isoform X1 [K05628]
- Actg1 (101839375): actin, cytoplasmic 2 [K05692]
- Actb (101844587): actin, cytoplasmic 1 [K05692]
- Prkci (101824948): protein kinase C iota type [K06069; EC 2.7.11.13]
- Pals1 (101827325): MAGUK p55 subfamily member 5 isoform X1 [K06091]
- Pard6g (101825182): partitioning defective protein 6 [K06093]
- Pard6a (101830878): partitioning defective protein 6 [K06093]
- Pard6b (101844393): partitioning defective protein 6 [K06093]
- Llgl1 (101840891): lethal(2) giant larvae protein homolog 1 isoform X1 [K06094]
- Llgl2 (101841175): LLGL scribble cell polarity complex component 2 isoform X2 [K06094]
- Mpdz (101826655): multiple PDZ domain protein [K06095]
- Ccne1 (101826826): G1/S-specific cyclin-E1 [K06626]
- Ccne2 (101843918): G1/S-specific cyclin-E2 isoform X1 [K06626]
- Ywhae (101838994): 14-3-3 protein epsilon isoform X1 [K06630]
- Mob1b (101839004): MOB kinase activator 1 [K06685]
- Mob1a (101843417): MOB kinase activator 1 [K06685]
- Lats2 (101829436): serine/threonine-protein kinase LATS2 isoform X2 [K08791; EC 2.7.11.1]
- Lats1 (101833120): serine/threonine-protein kinase LATS1 [K08791; EC 2.7.11.1]
- Csnk1e (101830758): casein kinase I [K08960; EC 2.7.11.1]
- Tshz2 (101826454): teashirt homolog 2 isoform X1 [K09236]
- Tshz1 (101844167): teashirt homolog 1 isoform X1 [K09236]
- Tshz3 (121135997): teashirt homolog 3 [K09236]
- Tead2 (101825877): transcriptional enhancer factor TEF-4 isoform X1 [K09448]
- Tead3 (101830823): transcriptional enhancer factor TEF-5 [K09448]
- Tead1 (101839041): transcriptional enhancer factor TEF-1 isoform X1 [K09448]
- Tead4 (101844157): transcriptional enhancer factor TEF-3 [K09448]
- Rassf2 (101829597): Ras association domain-containing protein 2/4 [K09851]
- Rassf4 (101839438): Ras association domain-containing protein 2/4 [K09851]
- Tp63 (101843398): tumor protein 63 isoform X4 [K10149]
- Dlg1 (101836528): disks large protein 1 [K12076]
- Scrib (101825708): protein scribble [K16175]
- Ywhaq (101828221): 14-3-3 protein theta [K16197]
- Ywhaz (101832892): 14-3-3 protein zeta/delta [K16197]
- 101836626: 14-3-3 protein zeta-like [K16197]
- Ywhab (101838010): 14-3-3 protein beta/alpha [K16197]
- Dchs2 (101840825): protocadherin-16/23 [K16507]
- Dchs1 (101844087): protocadherin-16/23 [K16507]
- Fat4 (101833146): protocadherin Fat 4 [K16669]
- Lix1l (101839775): LIX1-like protein [K16673]
- Fjx1 (101828770): four-jointed box protein 1 [K16674]
- Zdhhc18 (101830088): palmitoyltransferase ZDHHC18 [K16675; EC 2.3.1.225]
- Zdhhc14 (101836502): palmitoyltransferase ZDHHC14 isoform X1 [K16675; EC 2.3.1.225]
- Lpp (101828273): lipoma-prefererred partner [K16676]
- Crb2 (101828494): protein crumbs [K16681]
- Crb1 (101840464): protein crumbs [K16681]
- Ajuba (101822626): LIM domain-containing protein [K16682]
- Wtip (101827703): LIM domain-containing protein [K16682]
- Limd1 (101836064): LIM domain-containing protein [K16682]
- Nf2 (101836877): merlin isoform X1 [K16684]
- Wwc1 (101842246): protein KIBRA [K16685]
- Sav1 (101838854): scaffold protein salvador [K16686]
- Yap1 (101835954): transcriptional coactivator YAP1 [K16687]
- 121138384: transcriptional coactivator YAP1 [K16687]
- Dlg5 (101843356): discs large protein 5 [K24050]
